Nucleotide excision repair - Rickettsia tillamookensis
KEGG pathway rtl03420
Organism: Rickettsia tillamookensis (Prokaryotes > Bacteria > Alphaproteobacteria > Rickettsia)
Derived from the reference map by orthology, which does not show that the pathway is active here.
Class: Genetic Information Processing > Replication and repair

Genes
  mfd (H6P87_00945): Transcription-repair-coupling factor [K03723; EC 5.6.2.4]
  uvrA (H6P87_01310): UvrABC system protein A [K03701]
  uvrB (H6P87_00270): UvrABC system protein B [K03702]
  uvrC (H6P87_00892): UvrABC system protein C [K03703]
  pcrA (H6P87_00641): ATP-dependent DNA helicase PcrA [K03657; EC 5.6.2.4]
  ligA (H6P87_01136): DNA ligase [K01972; EC 6.5.1.2]
